Organism: Clostridium fallax. Proteins placed by automatic annotation (unreviewed entries).

Member: tRNA (guanine(46)-N(7))-methyltransferase (EC 2.1.1.33). Genes: trmB (SAMN05443638_10487, A0A1M4U8P7)
  guanosine(46) in tRNA + S-adenosyl-L-methionine = N(7)-methylguanosine(46) in tRNA + S-adenosyl-L-homocysteine [RHEA:42708]

Pathway: N(7)-methylguanine-tRNA biosynthesis (trna modification) in Clostridium fallax.
